L-arabinose degradation via L-ribulose in Pedobacter aquae

Class: Carbohydrate degradation. Proteins placed by automatic annotation (unreviewed entries).

Sub-pathway: D-xylulose 5-phosphate from L-arabinose (bacterial route)
Step 1 of 3: L-arabinose isomerase (EC 5.3.1.4). Genes: araA (FYC62_16645, A0A5C0VK84)
  beta-L-arabinopyranose = L-ribulose [RHEA:14821]
